One subsystem of KBase model GCF_000014005.1, a genome-scale metabolic model of Candidatus Koribacter versatilis Ellin345: 7 reactions and 5 genes.
The model file names no subsystems; reactions are grouped by the subsystem or pathway that their identifiers have in BiGG, VMH, KEGG or MetaCyc, so a group may be only a fragment of its pathway.

1. Undecaprenyl-diphosphate phosphohydrolase, EC 3.6.1.27
   H2O + Bactoprenyl diphosphate → Phosphate + 2 H+ + Undecaprenylphosphate  (cytosol)
   Genes: ACID345_RS10715

2. UDPMurAc(oyl-L-Ala-D-gamma-Glu-L-Lys-D-Ala-D-Ala):undecaprenyl-phosphate phospho-N-acetylmuramoyl-pentapeptide-transferase, EC 2.7.8.13
   Undecaprenylphosphate + UDPMurAc(oyl-L-Ala-D-gamma-Glu-L-Lys-D-Ala-D-Ala) ⇌ UMP + MurAc(oyl-L-Ala-D-gamma-Glu-L-Lys-D-Ala-D-Ala)-diphospho- undecaprenol  (cytosol)
   Genes: ACID345_RS18785

3. UDP-N-acetylmuramoyl-L-alanyl-gamma-D-glutamyl-meso-2,6-diaminopimeloyl-D-alanyl-D-alanine:undecaprenyl-phosphate phospho-N-acetylmuramoyl-pentapeptide-transferase, EC 2.7.8.13
   Undecaprenylphosphate + UDP-N-acetylmuramoyl-L-alanyl-D-glutamyl-6-carboxy-L-lysyl-D-alanyl- D-alanine ⇌ UMP + Undecaprenyl-diphospho-N-acetylmuramoyl-L-alanyl-D-glutamyl-meso-2-6-diaminopimeloyl-D-alanyl-D-alanine  (cytosol)
   Genes: ACID345_RS18785

4. UDP-N-acetyl-D-glucosamine:undecaprenyl-diphospho-N-acetylmuramoyl-L-alanyl-gamma-D-glutamyl-meso-2,6-diaminopimeloyl-D-alanyl-D-alanine 4-beta-N-acetylglucosaminlytransferase, EC 2.4.1.227
   UDP-N-acetylglucosamine + Undecaprenyl-diphospho-N-acetylmuramoyl-L-alanyl-D-glutamyl-meso-2-6-diaminopimeloyl-D-alanyl-D-alanine ⇌ UDP + Undecaprenyl-diphospho-N-acetylmuramoyl--N-acetylglucosamine-L-ala-D-glu-meso-2-6-diaminopimeloyl-D-ala-D-ala  (cytosol)
   Genes: ACID345_RS18770

5. Undecaprenyl-diphospho-N-acetylmuramoyl-(N-acetylglucosamine)-, EC 6.3.1.2
   ATP + NH3 + Undecaprenyl-diphospho-N-acetylmuramoyl--N-acetylglucosamine-L-ala-D-glu-meso-2-6-diaminopimeloyl-D-ala-D-ala → ADP + Phosphate + H+ + Undecaprenyl-diphospho-N-acetylmuramoyl-(N-acetylglucosamine)-L-alanyl-D-glutaminyl-meso-2,6-diaminopimeloyl-D-alanyl-D-alanine  (cytosol)
   Genes: ACID345_RS16215 and ACID345_RS00850

6. UDP-N-acetyl-D-glucosamine:N-acetyl-alpha-D-muramyl(oyl-L-Ala-gamma-D-Glu-L-Lys-D-Ala-D-Ala)-diphosphoundecaprenol 4-beta-N-acetylglucosaminlytransferase, EC 2.4.1.227
   UDP-N-acetylglucosamine + MurAc(oyl-L-Ala-D-gamma-Glu-L-Lys-D-Ala-D-Ala)-diphospho- undecaprenol ⇌ UDP + Undecaprenyl-diphospho-N-acetylmuramoyl-(N-acetylglucosamine)-L-alanyl-gamma-D-glutamyl-L-lysyl-D-alanyl-D-alanine  (cytosol)
   Genes: ACID345_RS18770

7. Undecaprenyl-diphospho-N-acetylmuramoyl-(N-acetylglucosamine)-L-alanyl-gamma-D-glutamyl-L-lysyl-D-alanyl-D-alanine:ammonia ligase (ADP-forming), EC 6.3.5.-
   ATP + NH3 + Undecaprenyl-diphospho-N-acetylmuramoyl-(N-acetylglucosamine)-L-alanyl-gamma-D-glutamyl-L-lysyl-D-alanyl-D-alanine → ADP + Phosphate + H+ + Undecaprenyl-diphospho-N-acetylmuramoyl-(N-acetylglucosamine)-L-alanyl-D-isoglutaminyl-L-lysyl-D-alanyl-D-alanine  (cytosol)
   Genes: ACID345_RS16215 and ACID345_RS00850

Genes: ACID345_RS18770, ACID345_RS18785, ACID345_RS16215, ACID345_RS00850, ACID345_RS10715

Subsystem: Peptidoglycan biosynthesis